Pathway: Glycosphingolipid biosynthesis - ganglio series - Asparagus officinalis (garden asparagus)
KEGG pathway aof00604
Organism: Asparagus officinalis (garden asparagus) (Eukaryotes > Plants > Monocots > Asparagus family)
The steps and any description are KEGG's general ones. This genome's genes are matched to them by orthology.
Only part of this genome's gene assignments is listed here.
Class: Metabolism > Glycan biosynthesis and metabolism

[Reactions]
  GM1 => GM2. GM1 + H2O <=> GM2 + D-Galactose (R06010, EC 3.2.1.23). Catalysed by beta-galactosidase: 109820812.
  GM2 => GM3. GM2 + H2O <=> GM3 + N-Acetyl-D-galactosamine (R06004, EC 3.2.1.52). Catalysed by hexosaminidase: 109833750, 109834941, 109839408, 109847574.
